# Vitamin digestion and absorption - Neogale vison (American mink)
KEGG pathway nvs04977
Organism: Neogale vison (American mink) (Eukaryotes > Animals > Mammals > Carnivora)
Genes are placed on KEGG's reference pathway by orthology. The organism may not use every step.
Class: Organismal Systems > Digestive system

[Interactions and regulation (reference wiring, genes placed by orthology)]
- Key: -> activation, -| inhibition, => induced expression, =| repressed expression, --- binding, -+- dissociation, ..> indirect effect, -/- lost interaction, ... state change.
- CUBN --- AMN
- Cyanocobalamin/Methylcobalamin/Cobamide coenzyme --- the complex of CBLIF + CUBN
- CBLIF --- Cyanocobalamin/Methylcobalamin/Cobamide coenzyme
- CBLIF -+- Cyanocobalamin/Methylcobalamin/Cobamide coenzyme
- Cyanocobalamin/Methylcobalamin/Cobamide coenzyme --- MMACHC
- TCN2 --- Cyanocobalamin/Methylcobalamin/Cobamide coenzyme
- Retinol --- RBP2

[Genes]
- BTD (122908998): biotinidase [K01435; EC 3.5.1.12]
- ABCC1 (122895586): multidrug resistance-associated protein 1 [K05665; EC 7.6.2.3]
- ABCD4 (122893036): lysosomal cobalamin transporter ABCD4 isoform X1 [K05678; EC 7.6.2.8]
- APOA1 (122913982): apolipoprotein A-I [K08757]
- APOA4 (122913979): apolipoprotein A-IV [K08760]
- AWAT2 (122896838): acyl-CoA wax alcohol acyltransferase 2 isoform X1 [K11156; EC 2.3.1.75, 2.3.1.76]
- SCARB1 (122903086): scavenger receptor class B member 1 isoform X1 [K13885]
- PNLIP (122899019): pancreatic triacylglycerol lipase isoform X1 [K14073; EC 3.1.1.3]
- SLC5A6 (122915226): sodium-dependent multivitamin transporter isoform X1 [K14386]
- APOB (122915276): apolipoprotein B [K14462]
- FOLH1B (122912501): putative N-acetylated-alpha-linked acidic dipeptidase isoform X1 [K14592; EC 3.4.17.21]
- SLC19A1 (122908235): reduced folate transporter isoform X1 [K14609]
- 122902377: thiamine transporter 2-like isoform X1 [K14610]
- 122902380: thiamine transporter 2-like [K14610]
- 122917699: LOW QUALITY PROTEIN: thiamine transporter 2-like [K14610]
- SLC19A2 (122918468): thiamine transporter 1 isoform X1 [K14610]
- SLC23A1 (122891030): solute carrier family 23 member 1 isoform X1 [K14611]
- 122905097: solute carrier family 23 member 1-like isoform X1 [K14611]
- SLC46A1 (122906418): proton-coupled folate transporter [K14613]
- CBLIF (122912964): gastric intrinsic factor [K14615]
- CUBN (122892587): cubilin [K14616]
- LMBRD1 (122909570): lysosomal cobalamin transport escort protein LMBD1 [K14617]
- MMACHC (122899904): cyanocobalamin reductase / alkylcobalamin dealkylase isoform X1 [K14618; EC 1.16.1.6, 2.5.1.151]
- TCN2 (122903257): transcobalamin-2 [K14619]
- SLC52A3 (122916187): solute carrier family 52, riboflavin transporter, member 3 [K14620]
- PLB1 (122915198): phospholipase B1, membrane-associated [K14621; EC 3.1.1.4, 3.1.1.5]
- RBP2 (122910543): retinol binding protein 2 [K14622]
- AMN (122893664): protein amnionless [K18259]
